Arginine and proline metabolism in Zooshikella ganghwensis DSM 15267
Subsystem of EMBL GEMs Zooshikella ganghwensis DSM 15267, a genome-scale metabolic model of Zooshikella ganghwensis DSM 15267. It holds 39 reactions and 37 genes.
The model file names no subsystems; reactions are grouped by the subsystem or pathway that their identifiers have in BiGG, VMH, KEGG or MetaCyc, so a group may be only a fragment of its pathway.

reaction | equation | compartment | EC | gene rule | PMID
ACODA: Acetylornithine deacetylase | N2-Acetyl-L-ornithine + H2O => Acetate + Ornithine | cytosol | 3.5.1.16 | WP_027707158.1 | -
OCBT: Ornithine carbamoyltransferase | Carbamoyl phosphate + Ornithine <=> L-Citrulline + H+ + Phosphate | cytosol | 2.1.3.3 | WP_027707663.1 | -
ARGSS: Argininosuccinate synthase | L-Aspartate + ATP + L-Citrulline => AMP + N(omega)-(L-Arginino)succinate + H+ + Diphosphate | cytosol | 6.3.4.5 | WP_027706558.1 | -
ARGSL: Argininosuccinate lyase | N(omega)-(L-Arginino)succinate <=> L-Arginine + Fumarate | cytosol | 4.3.2.1 | WP_051310695.1 | -
ARGDC: Arginine decarboxylase | L-Arginine + H+ => Agmatine + CO2 | cytosol | 4.1.1.19 | WP_038291526.1 | -
AST: Arginine succinyltransferase | L-Arginine + Succinyl-CoA => Coenzyme A + H+ + N2-Succinyl-L-arginine | cytosol | 2.3.1.109 | WP_027707658.1 | -
SADH: Succinylarginine dihydrolase | 2 H+ + 2 H2O + N2-Succinyl-L-arginine => CO2 + 2 Ammonium + N2-Succinyl-L-ornithine | cytosol | 3.5.3.23 | WP_027707654.1 or WP_027707660.1 | -
SOTA: Succinylornithine transaminase | 2-Oxoglutarate + N2-Succinyl-L-ornithine => L-Glutamate + N2-Succinyl-L-glutamate 5-semialdehyde | cytosol | 2.6.1.81 | WP_027707654.1 or WP_027707660.1 | -
ACGS: N-acetylglutamate synthase | Acetyl-CoA + L-Glutamate => N-Acetyl-L-glutamate + Coenzyme A + H+ | cytosol | 2.3.1.1 | WP_027707157.1 | -
ACGK: Acetylglutamate kinase | N-Acetyl-L-glutamate + ATP => N-Acetyl-L-glutamyl 5-phosphate + ADP | cytosol | 2.7.2.8 | WP_027707334.1 | -
AGPR: N-acetyl-g-glutamyl-phosphate reductase | N-Acetyl-L-glutamate 5-semialdehyde + Nicotinamide adenine dinucleotide phosphate + Phosphate <=> N-Acetyl-L-glutamyl 5-phosphate + H+ + Nicotinamide adenine dinucleotide phosphate - reduced | cytosol | 1.2.1.38 | WP_027709294.1 | -
ACOTA: Acetylornithine transaminase | N2-Acetyl-L-ornithine + 2-Oxoglutarate <=> N-Acetyl-L-glutamate 5-semialdehyde + L-Glutamate | cytosol | 2.6.1.11 | WP_027707654.1 | -
GLU5K: Glutamate 5-kinase | ATP + L-Glutamate => ADP + L-Glutamate 5-phosphate | cytosol | 2.7.2.11 | WP_027707086.1 | -
G5SD: Glutamate-5-semialdehyde dehydrogenase | L-Glutamate 5-phosphate + H+ + Nicotinamide adenine dinucleotide phosphate - reduced => L-Glutamate 5-semialdehyde + Nicotinamide adenine dinucleotide phosphate + Phosphate | cytosol | 1.2.1.41 | WP_027707674.1 | -
G5SADs: L-glutamate 5-semialdehyde dehydratase (spontaneous) | L-Glutamate 5-semialdehyde => 1-Pyrroline-5-carboxylate + H+ + H2O | cytosol | - | none (spontaneous) | -
P5CD: 1-pyrroline-5-carboxylate dehydrogenase | 1-Pyrroline-5-carboxylate + 2 H2O + Nicotinamide adenine dinucleotide => L-Glutamate + H+ + Nicotinamide adenine dinucleotide - reduced | cytosol | 1.5.1.12 | WP_027708266.1 | -
UNK3: 2-keto-4-methylthiobutyrate transamination | L-Glutamate + 2-keto-4-methylthiobutyrate => 2-Oxoglutarate + L-Methionine | cytosol | 2.6.1.5, 2.6.1.57 | WP_027706793.1 | -
ABTA: 4-aminobutyrate transaminase | 4-Aminobutanoate + 2-Oxoglutarate => L-Glutamate + Succinic semialdehyde | cytosol | 2.6.1.19 | - | -
SSALx: Succinate-semialdehyde dehydrogenase (NAD) | H2O + Nicotinamide adenine dinucleotide + Succinic semialdehyde => 2 H+ + Nicotinamide adenine dinucleotide - reduced + Succinate | cytosol | 1.2.1.24 | WP_027707373.1 or WP_027708709.1 or WP_051311283.1 or WP_051311829.1 or (WP_027707373.1 and WP_084611331.1) | -
SSALy: Succinate-semialdehyde dehydrogenase (NADP) | H2O + Nicotinamide adenine dinucleotide phosphate + Succinic semialdehyde => 2 H+ + Nicotinamide adenine dinucleotide phosphate - reduced + Succinate | cytosol | 1.2.1.79 | WP_027707373.1 or WP_027708709.1 or WP_038292042.1 or WP_051311283.1 or WP_051311829.1 or WP_084611331.1 or (WP_027707373.1 and WP_084611331.1) | -
ORNTA: Ornithine transaminase | 2-Oxoglutarate + Ornithine => L-Glutamate + L-Glutamate 5-semialdehyde | cytosol | 2.6.1.13 | WP_027709326.1 | -
PTRCTA: Putrescine Transaminase | 2-Oxoglutarate + Putrescine => 4-Aminobutanal + L-Glutamate | cytosol | 2.6.1.82 | WP_027709326.1 | -
ABUTD: Aminobutyraldehyde dehydrogenase | 4-Aminobutanal + H2O + Nicotinamide adenine dinucleotide => 4-Aminobutanoate + 2 H+ + Nicotinamide adenine dinucleotide - reduced | cytosol | 1.2.1.3 | WP_084611331.1 | -
P5CR: Pyrroline-5-carboxylate reductase | 1-Pyrroline-5-carboxylate + 2 H+ + Nicotinamide adenine dinucleotide phosphate - reduced => Nicotinamide adenine dinucleotide phosphate + L-Proline | cytosol | 1.5.1.2 | WP_027706683.1 | -
PROD2: Proline dehydrogenase | Flavin adenine dinucleotide oxidized + L-Proline => 1-Pyrroline-5-carboxylate + Flavin adenine dinucleotide reduced + H+ | cytosol | 1.5.99.8 | WP_027708266.1 | -
SGSAD: Succinylglutamic semialdehyde dehydrogenase | H2O + Nicotinamide adenine dinucleotide + N2-Succinyl-L-glutamate 5-semialdehyde => 2 H+ + Nicotinamide adenine dinucleotide - reduced + N2-Succinyl-L-glutamate | cytosol | 1.2.1.71 | WP_027707659.1 | -
SGDS: Succinylglutamate desuccinylase | H2O + N2-Succinyl-L-glutamate => L-Glutamate + Succinate | cytosol | 3.5.1.96 | - | -
ORNCD: Ornithine cyclodeaminase | Ornithine => Ammonium + L-Proline | cytosol | 4.3.1.12 | WP_027707019.1 or WP_027708332.1 | -
ADMDC: Adenosylmethionine decarboxylase | S-Adenosyl-L-methionine + H+ => S-Adenosylmethioninamine + CO2 | cytosol | 4.1.1.50 | WP_027708782.1 | -
SPMS: Spermidine synthase | S-Adenosylmethioninamine + Putrescine => 5-Methylthioadenosine + H+ + Spermidine | cytosol | 2.5.1.16 | WP_084611266.1 | -
MTAP: 5  methylthioadenosine phosphorylase | 5-Methylthioadenosine + Phosphate => Adenine + 5-Methylthio-5-deoxy-D-ribose 1-phosphate | cytosol | 2.4.2.28 | WP_027707995.1 | -
MTRI: 5-methylthioribose-1-phosphate isomerase | 5-Methylthio-5-deoxy-D-ribose 1-phosphate <=> 5-Methylthio-5-deoxy-D-ribulose 1-phosphate | cytosol | 5.3.1.23 | WP_027706483.1 or WP_027709249.1 | -
MDRPD: 5-Methylthio-5-deoxy-D-ribulose 1-phosphate dehydratase | 5-Methylthio-5-deoxy-D-ribulose 1-phosphate => H2O + 2,3-diketo-5-methylthio-1-phosphopentane | cytosol | 4.2.1.109 | - | -
DKMPPD3: 2,3-diketo-5-methylthio-1-phosphopentane degradation reaction | 3 H2O + 2 Nicotinamide adenine dinucleotide + 2,3-diketo-5-methylthio-1-phosphopentane => Formate + 4 H+ + 2 Nicotinamide adenine dinucleotide - reduced + Phosphate + 2-keto-4-methylthiobutyrate | cytosol | - | - | -
GSPMDS: Glutathionylspermidine synthetase | ATP + Reduced glutathione + Spermidine => ADP + Glutathionylspermidine + H+ + Phosphate | cytosol | 6.3.1.8, 6.3.1.9 | WP_027706635.1 | -
GSPMDA: Glutathionylspermidine amidase | Glutathionylspermidine + H2O => Reduced glutathione + Spermidine | cytosol | 3.5.1.-, 3.5.1.78 | WP_027706635.1 | -
AMPTASEPG: Aminopeptidase (pro-gly) | H2O + L-Prolinylglycine => Glycine + L-Proline | cytosol | - | WP_027707558.1 or WP_027708050.1 or WP_027709265.1 | -
ARGDCpp: Arginine decarboxylase | L-Arginine + H+ => Agmatine + CO2 | periplasm | 4.1.1.19 | WP_038291526.1 | -
CBPS: Carbamoyl-phosphate synthase (glutamine-hydrolysing) | 2 ATP + L-Glutamine + H2O + Bicarbonate => 2 ADP + Carbamoyl phosphate + L-Glutamate + 2 H+ + Phosphate | cytosol | 6.3.5.5 | WP_027707246.1 or WP_051310944.1 or (WP_027707246.1 and WP_051310944.1) | -